Riboflavin biosynthesis in Puniceibacterium antarcticum

Class: Cofactor biosynthesis. Proteins placed by automatic annotation (unreviewed entries).

Sub-pathway: 2-hydroxy-3-oxobutyl phosphate from D-ribulose 5-phosphate
Step 1 of 1: 3,4-dihydroxy-2-butanone-4-phosphate synthase (EC 4.1.99.12). Genes: ribB (P775_03840, A0A2G8RIY9)
  D-ribulose 5-phosphate = (2S)-2-hydroxy-3-oxobutyl phosphate + formate + H(+) [RHEA:18457]

Sub-pathway: 5-amino-6-(D-ribitylamino)uracil from GTP
Step 1 of 4: GTP cyclohydrolase II (EC 3.5.4.25). Genes: ribA (P775_24190, A0A2G8R6Z4), ribA (P775_13205, A0A2G8RDU5)
  GTP + 4 H2O = 2,5-diamino-6-hydroxy-4-(5-phosphoribosylamino)-pyrimidine + formate + 2 phosphate + 3 H(+) [RHEA:23704]
Step 2 of 4: diaminohydroxyphosphoribosylaminopyrimidine deaminase (EC 3.5.4.26); 5-amino-6-(5-phosphoribosylamino)uracil reductase (EC 1.1.1.193). Genes: P775_18965 (A0A2G8RAT5)
  2,5-diamino-6-hydroxy-4-(5-phosphoribosylamino)-pyrimidine + H2O + H(+) = 5-amino-6-(5-phospho-D-ribosylamino)uracil + NH4(+) [RHEA:21868]
  5-amino-6-(5-phospho-D-ribitylamino)uracil + NADP(+) = 5-amino-6-(5-phospho-D-ribosylamino)uracil + NADPH + H(+) [RHEA:17845]

Sub-pathway: riboflavin from 2-hydroxy-3-oxobutyl phosphate and 5-amino-6-(D-ribitylamino)uracil
Step 1 of 2: 6,7-dimethyl-8-ribityllumazine synthase (EC 2.5.1.78). Genes: ribH (P775_03835, A0A2G8RJ19)
  (2S)-2-hydroxy-3-oxobutyl phosphate + 5-amino-6-(D-ribitylamino)uracil = 6,7-dimethyl-8-(1-D-ribityl)lumazine + phosphate + 2 H2O + H(+) [RHEA:26152]
